Adenosylcobalamin biosynthesis in Anaerobacillus arseniciselenatis

Class: Cofactor biosynthesis. Proteins placed by automatic annotation (unreviewed entries).

Sub-pathway: cob(II)yrinate a,c-diamide from sirohydrochlorin (anaerobic route)
Step 10 of 10: cobyrinate a,c-diamide synthase (glutamine-hydrolyzing) (EC 6.3.5.11). Genes: cbiA (BKP35_16950, A0A1S2LBD3)
  cob(II)yrinate + 2 L-glutamine + 2 ATP + 2 H2O = cob(II)yrinate a,c diamide + 2 L-glutamate + 2 ADP + 2 phosphate + 2 H(+) [RHEA:26289]

Sub-pathway: adenosylcobalamin from cob(II)yrinate a,c-diamide
Step 2 of 7: corrinoid adenosyltransferase (EC 2.5.1.17). Genes: BKP35_02625 (A0A1S2LVC3)
  2 cob(II)alamin + reduced [electron-transfer flavoprotein] + 2 ATP = 2 adenosylcob(III)alamin + 2 triphosphate + oxidized [electron-transfer flavoprotein] + 3 H(+) [RHEA:28671]
  2 cob(II)yrinate a,c diamide + reduced [electron-transfer flavoprotein] + 2 ATP = 2 adenosylcob(III)yrinate a,c-diamide + 2 triphosphate + oxidized [electron-transfer flavoprotein] + 3 H(+) [RHEA:11528]
Step 5 of 7: adenosylcobinamide-phosphate guanylyltransferase (EC 2.7.7.62); adenosylcobinamide kinase (EC 2.7.1.156). Genes: BKP35_09485 (A0A1S2LK50)
  adenosylcob(III)inamide phosphate + GTP + H(+) = adenosylcob(III)inamide-GDP + diphosphate [RHEA:22712]
  adenosylcob(III)inamide + ATP = adenosylcob(III)inamide phosphate + ADP + H(+) [RHEA:15769]
  adenosylcob(III)inamide + GTP = adenosylcob(III)inamide phosphate + GDP + H(+) [RHEA:15765]
Step 7 of 7: adenosylcobinamide-GDP ribazoletransferase (EC 2.7.8.26). Genes: cobS (BKP35_09490, A0A1S2LJV6)
  alpha-ribazole 5'-phosphate + adenosylcob(III)inamide-GDP = adenosylcob(III)alamin 5'-phosphate + GMP + H(+) [RHEA:23560]
  alpha-ribazole + adenosylcob(III)inamide-GDP = adenosylcob(III)alamin + GMP + H(+) [RHEA:16049]

Not placed at a step:
Member: threonine-phosphate decarboxylase (EC 4.1.1.81). Genes: BKP35_09480 (A0A1S2LKR9)
  O-phospho-L-threonine + H(+) = (R)-1-aminopropan-2-yl phosphate + CO2 [RHEA:11492]
Other members. Genes: cobQ (BKP35_16945, A0A1S2LA39), cobD (BKP35_09475, A0A1S2LJT9), BKP35_09500 (A0A1S2LKF9)
